A KEGG organism pathway
Organism: Spirillospora sp. NBC_01491 (Prokaryotes > Bacteria > Actinomycetota > Spirillospora)
Genes are placed on KEGG's reference pathway by orthology. The organism may not use every step.

Reactions
Propanoyl-CoA <=> Propenoyl-CoA. Propanoyl-CoA + Oxygen <=> Propenoyl-CoA + Hydrogen peroxide (R12356, EC 1.3.3.6). Catalysed by acyl-CoA oxidase: OHA34_03035.
Propenoyl-CoA <=> 3-Hydroxypropionyl-CoA. 3-Hydroxypropionyl-CoA <=> Propenoyl-CoA + H2O (R03045, EC 4.2.1.17). Catalysed by enoyl-CoA hydratase: OHA34_09760, OHA34_31045, OHA34_32400.
3-Oxopropanoate => Acetyl-CoA. 3-Oxopropanoate + CoA + NAD+ <=> Acetyl-CoA + CO2 + NADH + H+ (R00705, EC 1.2.1.18, 1.2.1.27). Catalysed by malonate-semialdehyde dehydrogenase (acetylating) / methylmalonate-semialdehyde dehydrogenase: OHA34_08215.
3-Oxopropanoate => Acetyl-CoA. 3-Oxopropanoate + CoA + NADP+ <=> Acetyl-CoA + CO2 + NADPH + H+ (R00706, EC 1.2.1.18). Catalysed by malonate-semialdehyde dehydrogenase (acetylating) / methylmalonate-semialdehyde dehydrogenase: OHA34_08215.
beta-Alanine <=> 3-Oxopropanoate. beta-Alanine + 2-Oxoglutarate <=> 3-Oxopropanoate + L-Glutamate (R00908, EC 2.6.1.19). Catalysed by 4-aminobutyrate aminotransferase: OHA34_09920, OHA34_33405; 4-aminobutyrate aminotransferase / (S)-3-amino-2-methylpropionate transaminase / 5-aminovalerate transaminase: OHA34_06940.
beta-Alanine => Pantothenate. ATP + (R)-Pantoate + beta-Alanine <=> AMP + Diphosphate + Pantothenate (R02473, EC 6.3.2.1). Catalysed by pantoate--beta-alanine ligase: panC (OHA34_20710).
L-Aspartate => beta-Alanine. L-Aspartate <=> beta-Alanine + CO2 (R00489, EC 4.1.1.11, 4.1.1.15). Catalysed by aspartate 1-decarboxylase: OHA34_20705; glutamate decarboxylase: OHA34_25695.
3-Ureidopropionate <=> beta-Alanine. 3-Ureidopropionate + H2O <=> beta-Alanine + CO2 + Ammonia (R00905, EC 3.5.1.6). Catalysed by beta-ureidopropionase / N-carbamoyl-L-amino-acid hydrolase: OHA34_32235.
3-Aminopropanal => beta-Alanine. 3-Aminopropanal + NAD+ + H2O <=> beta-Alanine + NADH + H+ (R00904, EC 1.2.1.3). Catalysed by aldehyde dehydrogenase (NAD+): OHA34_10210, OHA34_15280, OHA34_27930, OHA34_32815.
Spermidine => 1,3-Diaminopropane + 4-Aminobutyraldehyde. Spermidine + Oxygen + H2O <=> 1,3-Diaminopropane + 4-Aminobutyraldehyde + Hydrogen peroxide (R01914, EC 1.5.99.6). Catalysed by spermidine dehydrogenase: OHA34_33390.
4-Aminobutyraldehyde => 4-Aminobutanoate. 4-Aminobutyraldehyde + NAD+ + H2O <=> 4-Aminobutanoate + NADH + H+ (R02549, EC 1.2.1.3). Catalysed by aldehyde dehydrogenase (NAD+): OHA34_10210, OHA34_15280, OHA34_27930, OHA34_32815.

Compounds on the reference map, across all species
Acetyl-CoA; L-Aspartate; Malonyl-CoA; beta-Alanine; Propanoyl-CoA; Uracil; L-Histidine; 3-Oxopropanoate; Spermidine; 4-Aminobutanoate; Malonate; Carnosine; 5,6-Dihydrouracil; 4-Aminobutyraldehyde; Spermine; Propynoate; Pantothenate; Propenoyl-CoA; 1,3-Diaminopropane; 3-Hydroxypropanoate; N-Acetyl-beta-alanine; beta-Alanyl-N(pi)-methyl-L-histidine; beta-Alanyl-CoA; 3-Ureidopropionate; D-4'-Phosphopantothenate; Quinolinate; beta-Alanyl-L-arginine; beta-Alanyl-L-lysine; 3-Aminopropanal; 3-Hydroxypropionyl-CoA; beta-Nitropropanoate; 3-Aminopropiononitrile

Name of this pathway: beta-Alanine metabolism - Spirillospora sp. NBC_01491
KEGG pathway spiq00410
Class: Metabolism > Metabolism of other amino acids

Related pathways
Fatty acid biosynthesis; Pyrimidine metabolism; Alanine, aspartate and glutamate metabolism; Arginine and proline metabolism; Cyanoamino acid metabolism; Propanoate metabolism; Pantothenate and CoA biosynthesis
